Organism: Paraglaciecola mesophila. Proteins placed by automatic annotation (unreviewed entries).

Sub-pathway: adenosylcobalamin from cob(II)yrinate a,c-diamide
Step 2 of 7: corrinoid adenosyltransferase (EC 2.5.1.17). Genes: FX988_01579 (A0A857JJM3)
  2 cob(II)yrinate a,c diamide + reduced [electron-transfer flavoprotein] + 2 ATP = 2 adenosylcob(III)yrinate a,c-diamide + 2 triphosphate + oxidized [electron-transfer flavoprotein] + 3 H(+) [RHEA:11528]
  2 cob(II)alamin + reduced [electron-transfer flavoprotein] + 2 ATP = 2 adenosylcob(III)alamin + 2 triphosphate + oxidized [electron-transfer flavoprotein] + 3 H(+) [RHEA:28671]
Step 5 of 7: adenosylcobinamide-phosphate guanylyltransferase (EC 2.7.7.62); adenosylcobinamide kinase (EC 2.7.1.156). Genes: FX988_01576 (A0A857JK44)
  adenosylcob(III)inamide phosphate + GTP + H(+) = adenosylcob(III)inamide-GDP + diphosphate [RHEA:22712]
  adenosylcob(III)inamide + GTP = adenosylcob(III)inamide phosphate + GDP + H(+) [RHEA:15765]
  adenosylcob(III)inamide + ATP = adenosylcob(III)inamide phosphate + ADP + H(+) [RHEA:15769]
Step 7 of 7: adenosylcobinamide-GDP ribazoletransferase (EC 2.7.8.26). Genes: cobS (FX988_01575, A0A857JI93)
  alpha-ribazole + adenosylcob(III)inamide-GDP = adenosylcob(III)alamin + GMP + H(+) [RHEA:16049]
  alpha-ribazole 5'-phosphate + adenosylcob(III)inamide-GDP = adenosylcob(III)alamin 5'-phosphate + GMP + H(+) [RHEA:23560]

Sub-pathway: precorrin-2 from uroporphyrinogen III
Step 1 of 1: uroporphyrinogen-III C-methyltransferase (EC 2.1.1.107); precorrin-2 dehydrogenase (EC 1.3.1.76); sirohydrochlorin ferrochelatase (EC 4.99.1.4). Genes: cysG (FX988_02163, A0A857JLT3)
  uroporphyrinogen III + 2 S-adenosyl-L-methionine = precorrin-2 + 2 S-adenosyl-L-homocysteine + H(+) [RHEA:32459]
  precorrin-2 + NAD(+) = sirohydrochlorin + NADH + 2 H(+) [RHEA:15613]
  siroheme + 2 H(+) = sirohydrochlorin + Fe(2+) [RHEA:24360]

Not placed at a step:
Other members. Genes: cobQ (FX988_01578, A0A857JH36), cobD (FX988_01582, A0A857JHA8), FX988_02058 (A0A857JKG6)

Pathway: adenosylcobalamin biosynthesis (cofactor biosynthesis) in Paraglaciecola mesophila.
